Monobactam biosynthesis - Anaerolinea thermophila
KEGG pathway atm00261
Organism: Anaerolinea thermophila (Prokaryotes > Bacteria > Chloroflexota > Anaerolinea)
Genes are placed on KEGG's reference pathway by orthology. The organism may not use every step.
Class: Metabolism > Biosynthesis of other secondary metabolites

## Reactions
  L-Aspartate => 4-Phospho-L-aspartate. ATP + L-Aspartate <=> ADP + 4-Phospho-L-aspartate (R00480, EC 2.7.2.4). Catalysed by aspartate kinase: ANT_10770.

## Other genes on the map
  asd (ANT_10760): aspartate-semialdehyde dehydrogenase [K00133; EC 1.2.1.11]
